Organism: Streptomyces nitrosporeus. Proteins placed by automatic annotation (unreviewed entries).

Sub-pathway: L-tryptophan from chorismate
Step 1 of 5: anthranilate synthase (EC 4.1.3.27). Genes: trpE (CP967_25865, A0A5J6FEF7)
  chorismate + L-glutamine = anthranilate + pyruvate + L-glutamate + H(+) [RHEA:21732]
Step 2 of 5: anthranilate phosphoribosyltransferase (EC 2.4.2.18). Genes: trpD (CP967_25340, A0A5J6FEL1)
  N-(5-phospho-beta-D-ribosyl)anthranilate + diphosphate = 5-phospho-alpha-D-ribose 1-diphosphate + anthranilate [RHEA:11768]
Step 3 of 5: phosphoribosylanthranilate isomerase (EC 5.3.1.24); 1-(5-phosphoribosyl)-5-[(5-phosphoribosylamino)methylideneamino]imidazole-4-carboxamide isomerase (EC 5.3.1.16). Genes: priA (CP967_25815, A0A5J6FJ45)
  N-(5-phospho-beta-D-ribosyl)anthranilate = 1-(2-carboxyphenylamino)-1-deoxy-D-ribulose 5-phosphate [RHEA:21540]
  1-(5-phospho-beta-D-ribosyl)-5-[(5-phospho-beta-D-ribosylamino)methylideneamino]imidazole-4-carboxamide = 5-[(5-phospho-1-deoxy-D-ribulos-1-ylimino)methylamino]-1-(5-phospho-beta-D-ribosyl)imidazole-4-carboxamide [RHEA:15469]
Step 4 of 5: indole-3-glycerol-phosphate synthase (EC 4.1.1.48). Genes: trpC (CP967_25885, A0A5J6FF65)
  1-(2-carboxyphenylamino)-1-deoxy-D-ribulose 5-phosphate + H(+) = (1S,2R)-1-C-(indol-3-yl)glycerol 3-phosphate + CO2 + H2O [RHEA:23476]
Step 5 of 5: tryptophan synthase (EC 4.2.1.20). Genes: trpB (CP967_25895, A0A5J6FFQ3), trpA (CP967_25900, A0A5J6FHH5)
  (1S,2R)-1-C-(indol-3-yl)glycerol 3-phosphate + L-serine = D-glyceraldehyde 3-phosphate + L-tryptophan + H2O [RHEA:10532]

Pathway: L-tryptophan biosynthesis (amino-acid biosynthesis) in Streptomyces nitrosporeus.
